Protein lipoylation via endogenous pathway in Polaribacter aquimarinus

Class: Protein modification. Proteins placed by automatic annotation (unreviewed entries).

Sub-pathway: protein N(6)-(lipoyl)lysine from octanoyl-[acyl-carrier-protein]
Step 1 of 2: lipoyl(octanoyl) transferase (EC 2.3.1.181). Genes: lipB (DIS07_12325, A0A2U2J8S9)
  octanoyl-[ACP] + L-lysyl-[protein] = N(6)-octanoyl-L-lysyl-[protein] + holo-[ACP] + H(+) [RHEA:17665]
Step 2 of 2: lipoyl synthase (EC 2.8.1.8). Genes: lipA (DIS07_09115, A0A2U2JAM1)
  [[Fe-S] cluster scaffold protein carrying a second [4Fe-4S](2+) cluster] + N(6)-octanoyl-L-lysyl-[protein] + 2 oxidized [2Fe-2S]-[ferredoxin] + 2 S-adenosyl-L-methionine + 4 H(+) = [[Fe-S] cluster scaffold protein] + N(6)-[(R)-dihydrolipoyl]-L-lysyl-[protein] + 4 Fe(3+) + 2 hydrogen sulfide + 2 5'-deoxyadenosine + 2 L-methionine + 2 reduced [2Fe-2S]-[ferredoxin] [RHEA:16585]
